Organism: Juglans regia

Inferred computationally, by protein orthology, from the curated rice pathway; names of forms and residue numbers follow that pathway's proteins.

Steps, following the curated links (steps without a link are placed after those that make their inputs):

Step 1. (4alpha)-methyl-(5alpha)-ergosta-8,14,24(28)-trien-3beta-ol+NADPH->4alpha-methylfecosterol+NADP+
Reaction: (4alpha)-methyl-(5alpha)-ergosta-8,14,24(28)-trien-3beta-ol + NADPH -> 4alpha-methylfecosterol + NADP+
Compartment: cytosol
Catalyst: LOC108984792, Delta14-sterol reductase activity (EC 1.3.1.70)
Leads to: step 2

Step 2. 4alpha-methylfecosterol->24-methylenelophenol
Reaction: 4alpha-methylfecosterol -> 24-methylenelophenol
Compartment: cytosol
Catalyst: LOC109006700, cholestenol delta-isomerase activity (EC 5.3.3.5)
Where:
  24-methylenelophenol = 24-methylidenelophenol
Leads to: step 3

Step 3. 24-methylenesterol C-methyltransferase
Reaction: 24-methylenelophenol + AdoMet -> 24-ethylidenelophenol + AdoHcy
Compartment: cytosol
Catalyst: Homologues of C-methyltransferase (LOC_OS03G04340.1), 24-methylenesterol C-methyltransferase activity (EC 2.1.1.143)
Where:
  AdoMet = S-adenosyl-L-methionine zwitterion
  24-ethylidenelophenol = (Z)-24-ethylidenelophenol
  AdoHcy = S-adenosyl-L-homocysteine zwitterion
  Homologues of C-methyltransferase (LOC_OS03G04340.1) = any of LOC109013948, Jr11_19310

Step 4. Farnesyl-diphosphate farnesyltransferase
Reaction: FAPP -> PPi + PSQPP
Compartment: cytosol
Catalyst: Homologues of squalene synthetase (LOC_OS07G10130.1), obsolete farnesyl-diphosphate farnesyltransferase activity (EC 2.5.1.21)
Where:
  FAPP = 2-trans,6-trans-farnesyl diphosphate(3-)
  PSQPP = presqualene diphosphate
  Homologues of squalene synthetase (LOC_OS07G10130.1) = any of LOC108986986, LOC109006527
Leads to: step 5

Step 5. presqualene diphosphate+NAD(P)H->squalene+NAD(P)++diphosphate
Reaction: PSQPP + NAD(P)H -> SQNE + NAD(P)+ + PPi
Compartment: cytosol
Catalyst: Homologues of squalene synthetase (LOC_OS07G10130.1), obsolete farnesyl-diphosphate farnesyltransferase activity (EC 2.5.1.21)
Where:
  NAD(P)H = any of NADH, NADPH
  SQNE = squalene
  NAD(P)+ = any of NAD+, NADP+

Step 6. S-adenosyl-L-methionine+cycloartenol->S-adenosyl-L-homocysteine+24-methylenecycloartenol
Reaction: AdoMet + cycloartenol -> AdoHcy + 24-methylenecycloartenol
Compartment: cytosol
Catalyst: Homologues of cycloartenol-C-24-methyltransferase 1 (LOC_OS07G10600.1), sterol 24-C-methyltransferase activity (EC 2.1.1.41)
Where:
  Homologues of cycloartenol-C-24-methyltransferase 1 (LOC_OS07G10600.1) = any of LOC108988702, LOC109019397, Jr05_00450

Step 7. 5-dehydro episterol+NADPH->24-methylenecholesterol+NADP+
Reaction: 5-dehydro episterol + NADPH -> 24-methylenecholesterol + NADP+
Compartment: cytosol
Catalyst: LOC109004249, 7-dehydrocholesterol reductase activity (EC 1.3.1.21)

Members (10): Jr05_00450, Jr11_19310, LOC108984792, LOC108986986, LOC108988702, LOC109004249, LOC109006527, LOC109006700, LOC109013948, LOC109019397

Name of the pathway: Sterol biosynthesis
Plant Reactome R-JRE-1119370; GO: sterol biosynthetic process (GO:0016126)

Parent pathway: Secondary metabolism